Carbohydrate-active enzymes of one genome, by CAZy family (locus or protein name [GenBank protein]).
Glycoside Hydrolases (GH) in 5 proteins; GlycosylTransferases (GT) in 29 proteins; Carbohydrate Esterases (CE) in 1 proteins; Carbohydrate-Binding Modules (CBM) in 1 proteins

GH23
  HPF55_0658 [BAW56248.1]
GH23+CBM50
  HPF55_1561 [BAW57158.1]
GH24
  HPF55_0371 (fragment) [BAW55961.1]
  HPF55_0372 (fragment) [BAW55962.1]
GH33
  HPF55_0591 [BAW56180.1]
GT2
  HPF55_0139 [BAW55729.1]
GT4
  HPF55_1049 (CapJ) [BAW56641.1]
GT8
  HPF55_1119 [BAW56712.1]
  HPF55_1383 [BAW56979.1]
  HPF55_1121 (fragment) [BAW56714.1]
  HPF55_0189 [BAW55779.1]
  HPF55_1120 [BAW56713.1]
  HPF55_0238 (RfaJ) (fragment) [BAW55828.1]
GT9
  HPF55_0311 (RfaC) [BAW55901.1]
  HPF55_0490 [BAW56080.1]
  HPF55_1295 [BAW56889.1]
  HPF55_1204 (WaaF) [BAW56798.1]
GT10
  HPF55_0664 [BAW56254.1]
  HPF55_1090 [BAW56683.1]
GT11
  HPF55_0147 (fragment) [BAW55737.1]
  HPF55_0148 (fragment) [BAW55738.1]
GT19
  HPF55_0927 [BAW56518.1]
GT25
  HPF55_0632 (fragment) [BAW56222.1]
  HPF55_0866 [BAW56456.1]
  HPF55_0887 [BAW56478.1]
  HPF55_0631 [BAW56221.1]
GT28
  HPF55_1167 (MurG) [BAW56760.1]
GT30
  HPF55_1014 [BAW56606.1]
GT51
  HPF55_0610 [BAW56200.1]
GT82
  HPF55_0248 [BAW55838.1]
GT119
  HPF55_0803 (MreB) [BAW56393.1]
  HPF55_1550 [BAW57147.1]
GT121
  HPF55_0439 [BAW56029.1]
GTnc
  HPF55_0359 (fragment) [BAW55949.1]
CE11
  HPF55_0426 (LpxC) [BAW56016.1]

Name of this entry: Helicobacter pylori F55.